Organism: Erigeron canadensis
Source: MapMan bin assignment (PLAZA 5.0)

Genes assigned to this bin (4):
ECA232G2223, ECA246G1938, ECA236G0284, ECA232G0045

MapMan bin: Carbohydrate metabolism > oxidative pentose phosphate pathway > oxidative phase > glucose-6-phosphate dehydrogenase
Identifier: 3.9.1.1
Parent bin: Carbohydrate metabolism > oxidative pentose phosphate pathway > oxidative phase
